10090 (GEMsforTrophicLevels): Beta oxidation of odd-chain fatty acids (mitochondrial)
Organism: Mus musculus
38 reactions and 12 genes.

1. Medium-Chain Acyl Coenzyme A Dehydrogenase (HMR_3170), EC 1.3.8.7, 1.3.8.8, 1.3.8.9, 1.3.99.-
   FAD + heneicosanoyl-CoA -> (2E)-heneicosenoyl-CoA + FADH2  (mitochondria)
   Genes: Acadvl or Acadl or Acad9 or Acadm

2. Enoyl Coenzyme A Hydratase (HMR_3171), EC 4.2.1.17
   (2E)-heneicosenoyl-CoA + H2O -> 3-hydroxyheneicosanoyl-CoA  (mitochondria)
   Genes: Ehhadh and Echs1 and Hadha

3. 3-Hydroxyacyl Coenzyme A Dehydrogenase (HMR_3172), EC 1.1.1.35, 1.1.1.211
   3-hydroxyheneicosanoyl-CoA + NAD+ -> 3-oxoheneicosanoyl-CoA + H+ + NADH  (mitochondria)
   Genes: Hsd17b10 and Hadha and Hadh

4. Acetyl Coenzyme A C-Acyltransferase (HMR_3173), EC 2.3.1.16, 1.1.1.211
   3-oxoheneicosanoyl-CoA + CoA -> acetyl-CoA + nonadecanoyl-CoA  (mitochondria)
   Genes: Hadha and Acaa2 and Hadhb

5. Medium-Chain Acyl Coenzyme A Dehydrogenase (HMR_3174), EC 1.3.8.7, 1.3.8.8, 1.3.8.9, 1.3.99.-
   FAD + nonadecanoyl-CoA -> (2E)-nonadecenoyl-CoA + FADH2  (mitochondria)
   Genes: Acadvl or Acadl or Acad9 or Acadm

6. Enoyl Coenzyme A Hydratase (HMR_3175), EC 4.2.1.17
   (2E)-nonadecenoyl-CoA + H2O -> 3-hydroxynonadecanoyl-CoA  (mitochondria)
   Genes: Ehhadh and Echs1 and Hadha

7. 3-Hydroxyacyl Coenzyme A Dehydrogenase (HMR_3176), EC 1.1.1.35, 1.1.1.211
   3-hydroxynonadecanoyl-CoA + NAD+ -> 3-oxononadecanoyl-CoA + H+ + NADH  (mitochondria)
   Genes: Hsd17b10 and Hadha and Hadh

8. Acetyl Coenzyme A C-Acyltransferase (HMR_3177), EC 2.3.1.16, 1.1.1.211
   3-oxononadecanoyl-CoA + CoA -> acetyl-CoA + heptadecanoyl-CoA  (mitochondria)
   Genes: Hadha and Acaa2 and Hadhb

9. Medium-Chain Acyl Coenzyme A Dehydrogenase (HMR_3178), EC 1.3.8.7, 1.3.8.8, 1.3.8.9, 1.3.99.-
   FAD + heptadecanoyl-CoA -> (2E)-heptadecenoyl-CoA + FADH2  (mitochondria)
   Genes: Acadvl or Acadl or Acad9 or Acadm

10. Enoyl Coenzyme A Hydratase (HMR_3179), EC 4.2.1.17
   (2E)-heptadecenoyl-CoA + H2O -> 3-hydroxyheptadecanoyl-CoA  (mitochondria)
   Genes: Ehhadh and Echs1 and Hadha

11. 3-Hydroxyacyl Coenzyme A Dehydrogenase (HMR_3180), EC 1.1.1.35, 1.1.1.211
   3-hydroxyheptadecanoyl-CoA + NAD+ -> 3-oxoheptadecanoyl-CoA + H+ + NADH  (mitochondria)
   Genes: Hsd17b10 and Hadha and Hadh

12. Acetyl Coenzyme A C-Acyltransferase (HMR_3181), EC 2.3.1.16, 1.1.1.211
   3-oxoheptadecanoyl-CoA + CoA -> acetyl-CoA + pentadecanoyl-CoA  (mitochondria)
   Genes: Hadha and Acaa2 and Hadhb

13. Medium-Chain Acyl Coenzyme A Dehydrogenase (HMR_3182), EC 1.3.8.7, 1.3.8.8, 1.3.8.9, 1.3.99.-
   FAD + pentadecanoyl-CoA -> (2E)-pentadecenoyl-CoA + FADH2  (mitochondria)
   Genes: Acadvl or Acadl or Acad9 or Acadm

14. Enoyl Coenzyme A Hydratase (HMR_3183), EC 4.2.1.17
   (2E)-pentadecenoyl-CoA + H2O -> 3-hydroxypentadecanoyl-CoA  (mitochondria)
   Genes: Ehhadh and Echs1 and Hadha

15. 3-Hydroxyacyl Coenzyme A Dehydrogenase (HMR_3184), EC 1.1.1.35, 1.1.1.211
   3-hydroxypentadecanoyl-CoA + NAD+ -> 3-oxopentadecanoyl-CoA + H+ + NADH  (mitochondria)
   Genes: Hsd17b10 and Hadha and Hadh

16. Acetyl Coenzyme A C-Acyltransferase (HMR_3185), EC 2.3.1.16, 1.1.1.211
   3-oxopentadecanoyl-CoA + CoA -> acetyl-CoA + tridecanoyl-CoA  (mitochondria)
   Genes: Hadha and Acaa2 and Hadhb

17. Medium-Chain Acyl Coenzyme A Dehydrogenase (HMR_3186), EC 1.3.8.7, 1.3.8.8, 1.3.8.9, 1.3.99.-
   FAD + tridecanoyl-CoA -> (2E)-tridecenoyl-CoA + FADH2  (mitochondria)
   Genes: Acadvl or Acadl or Acad9 or Acadm

18. Enoyl Coenzyme A Hydratase (HMR_3187), EC 4.2.1.17
   (2E)-tridecenoyl-CoA + H2O -> 3-hydroxytridecanoyl-CoA  (mitochondria)
   Genes: Ehhadh and Echs1 and Hadha

19. 3-Hydroxyacyl Coenzyme A Dehydrogenase (HMR_3188), EC 1.1.1.35, 1.1.1.211
   3-hydroxytridecanoyl-CoA + NAD+ -> 3-oxotridecanoyl-CoA + H+ + NADH  (mitochondria)
   Genes: Hsd17b10 and Hadha and Hadh

20. Acetyl Coenzyme A C-Acyltransferase (HMR_3189), EC 2.3.1.16, 1.1.1.211
   3-oxotridecanoyl-CoA + CoA -> acetyl-CoA + undecanoyl-CoA  (mitochondria)
   Genes: Hadha and Acaa2 and Hadhb

21. Medium-Chain Acyl Coenzyme A Dehydrogenase (HMR_3190), EC 1.3.8.7, 1.3.99.-
   FAD + undecanoyl-CoA -> (2E)-undecenoyl-CoA + FADH2  (mitochondria)
   Genes: Acad9 or Acadm

22. Enoyl Coenzyme A Hydratase (HMR_3191), EC 4.2.1.17
   (2E)-undecenoyl-CoA + H2O -> 3-hydroxyundecanoyl-CoA  (mitochondria)
   Genes: Ehhadh and Echs1 and Hadha

23. 3-Hydroxyacyl Coenzyme A Dehydrogenase (HMR_3192), EC 1.1.1.35, 1.1.1.211
   3-hydroxyundecanoyl-CoA + NAD+ -> 3-oxoundecanoyl-CoA + H+ + NADH  (mitochondria)
   Genes: Hsd17b10 and Hadha and Hadh

24. Acetyl Coenzyme A C-Acyltransferase (HMR_3193), EC 2.3.1.16, 1.1.1.211
   3-oxoundecanoyl-CoA + CoA -> acetyl-CoA + nonanoyl-CoA  (mitochondria)
   Genes: Hadha and Acaa2 and Hadhb

25. Medium-Chain Acyl Coenzyme A Dehydrogenase (HMR_3194), EC 1.3.8.7, 1.3.99.-
   FAD + nonanoyl-CoA -> (2E)-nonenoyl-CoA + FADH2  (mitochondria)
   Genes: Acad9 or Acadm

26. Enoyl Coenzyme A Hydratase (HMR_3195), EC 4.2.1.17
   (2E)-nonenoyl-CoA + H2O -> 3-hydroxynonanoyl-CoA  (mitochondria)
   Genes: Ehhadh and Echs1 and Hadha

27. 3-Hydroxyacyl Coenzyme A Dehydrogenase (HMR_3196), EC 1.1.1.35, 1.1.1.211
   3-hydroxynonanoyl-CoA + NAD+ -> 3-oxononanoyl-CoA + H+ + NADH  (mitochondria)
   Genes: Hsd17b10 and Hadha and Hadh

28. Acetyl Coenzyme A C-Acyltransferase (HMR_3197), EC 2.3.1.16, 1.1.1.211
   3-oxononanoyl-CoA + CoA -> acetyl-CoA + heptanoyl-CoA  (mitochondria)
   Genes: Hadha and Acaa2 and Hadhb

29. Medium-Chain Acyl Coenzyme A Dehydrogenase (HMR_3198), EC 1.3.8.7, 1.3.99.-
   FAD + heptanoyl-CoA -> (2E)-heptenoyl-CoA + FADH2  (mitochondria)
   Genes: Acad9 or Acadm

30. Enoyl Coenzyme A Hydratase (HMR_3199), EC 4.2.1.17
   (2E)-heptenoyl-CoA + H2O -> 3-hydroxyheptanoyl-CoA  (mitochondria)
   Genes: Ehhadh and Echs1 and Hadha

31. 3-Hydroxyacyl Coenzyme A Dehydrogenase (HMR_3200), EC 1.1.1.35, 1.1.1.211
   3-hydroxyheptanoyl-CoA + NAD+ -> 3-oxoheptanoyl-CoA + H+ + NADH  (mitochondria)
   Genes: Hsd17b10 and Hadha and Hadh

32. Acetyl Coenzyme A C-Acyltransferase (HMR_3201), EC 2.3.1.16, 1.1.1.211
   3-oxoheptanoyl-CoA + CoA -> acetyl-CoA + pentanoyl-CoA  (mitochondria)
   Genes: Hadha and Acaa2 and Hadhb

33. 2-Methyl-Branched-Chain-Enoyl Coenzyme A Reductase (HMR_3202), EC 1.3.8.5
   FAD + pentanoyl-CoA -> (2E)-pentenoyl-CoA + FADH2  (mitochondria)
   Genes: Acadsb

34. Enoyl Coenzyme A Hydratase (HMR_3203), EC 4.2.1.17
   (2E)-pentenoyl-CoA + H2O -> 3-hydroxypentanoyl-CoA  (mitochondria)
   Genes: Ehhadh and Echs1 and Hadha

35. 3-Hydroxyacyl Coenzyme A Dehydrogenase (HMR_3204), EC 1.1.1.35, 1.1.1.211
   3-hydroxypentanoyl-CoA + NAD+ -> 3-oxopentanoyl-CoA + H+ + NADH  (mitochondria)
   Genes: Hsd17b10 and Hadha and Hadh

36. Acetyl Coenzyme A C-Acyltransferase (HMR_3205), EC 2.3.1.16, 1.1.1.211
   3-oxopentanoyl-CoA + CoA -> acetyl-CoA + propanoyl-CoA  (mitochondria)
   Genes: Hadha and Acaa2 and Hadhb

37. HMR 3396 (HMR_3396)
   (10Z)-heptadecenoyl-CoA + 7 CoA + 6 FAD + 7 H2O + 7 NAD+ -> 7 acetyl-CoA + 6 FADH2 + 7 H+ + 7 NADH + propanoyl-CoA  (mitochondria)

38. HMR 3397 (HMR_3397)
   9-heptadecenoyl-CoA + 7 CoA + 6 FAD + 7 H2O + 7 NAD+ -> 7 acetyl-CoA + 6 FADH2 + 7 H+ + 7 NADH + propanoyl-CoA  (mitochondria)